Organism: Erigeron canadensis
Source: MapMan bin assignment (PLAZA 5.0)

Genes assigned to this bin (3):
- ECA246G3064
- ECA247G1256
- ECA247G3880

MapMan bin: Amino acid metabolism > biosynthesis > glutamate family > glutamate-derived amino acids > arginine > argininosuccinate synthetase
Identifier: 4.1.1.1.2.3
Parent bin: Amino acid metabolism > biosynthesis > glutamate family > glutamate-derived amino acids > arginine
